L-isoleucine biosynthesis in Gelidibacter salicanalis

Class: Amino-acid biosynthesis. Proteins placed by automatic annotation (unreviewed entries).

Sub-pathway: 2-oxobutanoate from L-threonine
Step 1 of 1: threonine ammonia-lyase (EC 4.3.1.19). Genes: ilvA (ES711_07590, A0A5C7AR89)
  L-threonine = 2-oxobutanoate + NH4(+) [RHEA:22108]

Sub-pathway: L-isoleucine from 2-oxobutanoate
Step 1 of 4: acetolactate synthase (EC 2.2.1.6). Genes: ilvN (ES711_07580, A0A5C7AHY5), ilvB (ES711_07575, A0A5C7AKM3)
  2 pyruvate + H(+) = (2S)-2-acetolactate + CO2 [RHEA:25249]
Step 2 of 4: ketol-acid reductoisomerase (NADP(+)) (EC 1.1.1.86); ketol-acid reductoisomerase [NAD(P)(+)] (EC 1.1.1.383). Genes: ilvC (ES711_07585, A0A5C7AIY6)
  (2R)-2,3-dihydroxy-3-methylbutanoate + NADP(+) = (2S)-2-acetolactate + NADPH + H(+) [RHEA:22068]
  (2R,3R)-2,3-dihydroxy-3-methylpentanoate + NADP(+) = (S)-2-ethyl-2-hydroxy-3-oxobutanoate + NADPH + H(+) [RHEA:13493]
Step 3 of 4: dihydroxy-acid dehydratase (EC 4.2.1.9). Genes: ilvD (ES711_07570, A0A5C7AIF6)
  (2R,3R)-2,3-dihydroxy-3-methylpentanoate = (S)-3-methyl-2-oxopentanoate + H2O [RHEA:27694]
  (2R)-2,3-dihydroxy-3-methylbutanoate = 3-methyl-2-oxobutanoate + H2O [RHEA:24809]
Step 4 of 4: branched-chain-amino-acid transaminase (EC 2.6.1.42). Genes: ilvE (ES711_07565, A0A5C7AJ44), ES711_05980 (A0A5C7AM40)
  L-valine + 2-oxoglutarate = 3-methyl-2-oxobutanoate + L-glutamate [RHEA:24813]
  L-leucine + 2-oxoglutarate = 4-methyl-2-oxopentanoate + L-glutamate [RHEA:18321]
  L-isoleucine + 2-oxoglutarate = (S)-3-methyl-2-oxopentanoate + L-glutamate [RHEA:24801]
